L-lysine biosynthesis via AAA pathway in Aliiroseovarius sediminilitoris

Class: Amino-acid biosynthesis. Proteins placed by automatic annotation (unreviewed entries).

Sub-pathway: L-lysine from L-alpha-aminoadipate (fungal route)
Step 3 of 3: saccharopine dehydrogenase (NAD(+), L-lysine-forming) (EC 1.5.1.7). Genes: SAMN05444851_0029 (A0A1I0MIQ3)
  L-saccharopine + NAD(+) + H2O = L-lysine + 2-oxoglutarate + NADH + H(+) [RHEA:12440]
